Styrene degradation - Beijerinckia indica
KEGG pathway bid00643
Organism: Beijerinckia indica (Prokaryotes > Bacteria > Alphaproteobacteria > Beijerinckia)
Derived from the reference map by orthology, which does not show that the pathway is active here.
Class: Metabolism > Xenobiotics biodegradation and metabolism

Reactions
  4-Maleylacetoacetate <=> 4-Fumarylacetoacetate (R03181, EC 5.2.1.2). Catalysed by maleylacetoacetate isomerase: Bind_0562.
  Acrylamide => Acrylic acid. Acrylic acid + Ammonia <=> Acrylamide + H2O (R05551, EC 3.5.1.4). Catalysed by amidase: Bind_1302.
  2-Phenylacetamide => Phenylacetic acid. 2-Phenylacetamide + H2O <=> Phenylacetic acid + Ammonia (R02540, EC 3.5.1.4). Catalysed by amidase: Bind_1302.
